# Phenylalanine metabolism - Chitinirhabdus sediminis
KEGG pathway cses00360
Organism: Chitinirhabdus sediminis (Prokaryotes > Bacteria > Betaproteobacteria > Chitinirhabdus)
Derived from the reference map by orthology, which does not show that the pathway is active here.
Only part of this genome's gene assignments is listed here.
Class: Metabolism > Amino acid metabolism

Reactions
Phenylpyruvate <=> L-Phenylalanine. L-Phenylalanine + 2-Oxoglutarate <=> Phenylpyruvate + L-Glutamate (R00694, EC 2.6.1.9). Catalysed by histidinol-phosphate aminotransferase: hisC (ACTSKR_04610), hisC (ACTSKR_06760).
